A KEGG organism pathway
Organism: Linepithema humile (Argentine ant) (Eukaryotes > Animals > Insects > Hymenoptera)
Genes are placed on KEGG's reference pathway by orthology. The organism may not use every step.

Reactions
  Phenylpyruvate <=> L-Phenylalanine. L-Phenylalanine + 2-Oxoglutarate <=> Phenylpyruvate + L-Glutamate (R00694, EC 2.6.1.1, 2.6.1.5). Catalysed by tyrosine aminotransferase: Tat (105674354); aspartate aminotransferase, cytoplasmic: Got1 (105677263); aspartate aminotransferase, mitochondrial: Got2 (105667557).
  Phenylpyruvate => 2-Hydroxyphenylacetate. Phenylpyruvate + Oxygen <=> 2-Hydroxyphenylacetate + CO2 (R01372, EC 1.13.11.27). Catalysed by 4-hydroxyphenylpyruvate dioxygenase: Hpd (105673187).
  L-Phenylalanine => Phenethylamine. L-Phenylalanine <=> Phenethylamine + CO2 (R00699, EC 4.1.1.28). Catalysed by aromatic-L-amino-acid/L-tryptophan decarboxylase: Ddc (105674352), 105674490.
  L-Phenylalanine => L-Tyrosine. Tetrahydrobiopterin + L-Phenylalanine + Oxygen <=> Dihydrobiopterin + L-Tyrosine + H2O (R01795, EC 1.14.16.1). Catalysed by phenylalanine-4-hydroxylase: Hn (105676062).

This pathway is Phenylalanine metabolism - Linepithema humile (Argentine ant).
KEGG pathway lhu00360
Class: Metabolism > Amino acid metabolism
